Organism: Salvia bowleyana
Source: MapMan bin assignment (PLAZA 5.0)

Genes assigned to this bin (1):
- SalBow8G1618

MapMan bin: Chromatin organisation > post-translational histone modification > histone lysine methylation > JmjC group histone demethylase activities > histone demethylase (JMJD6)
Identifier: 12.3.3.8.3
Parent bin: Chromatin organisation > post-translational histone modification > histone lysine methylation > JmjC group histone demethylase activities
